Folate biosynthesis in Kosakonia sacchari SP1

Genome GCF_000300455.3 (Gammaproteobacteria); 8 of 9 orthologous groups present.

- FolE, GTP cyclohydrolase I (COG0302; EC 3.5.4.16): C813_RS30765 (WP_017459784.1, 221 aa)
- NIF3, GTP cyclohydrolase II (COG0327; EC 3.5.4.16): C813_RS39125 (WP_017455931.1, 247 aa)
- PhoA, Alkaline phosphatase (COG1785; EC 3.1.3.1): C813_RS41015 (WP_017458821.1, 476 aa)
- FolB, Dihydroneopterin aldolase (COG1539; EC 4.1.2.25): C813_RS26060 (WP_017457435.1, 122 aa)
- FolK, 7,8-dihydro-6-hydroxymethylpterin-pyrophosphokinase (COG0801; EC 2.7.6.3): C813_RS41875 (WP_017457971.1, 159 aa)
- FolP, Dihydropteroate synthase (COG0294; EC 2.5.1.15): C813_RS25590 (WP_017457345.1, 282 aa)
- FolC, Folylpolyglutamate synthase/Dihydrofolate synthase (COG0285; EC 6.3.2.12;EC 6.3.2.17): C813_RS30200 (WP_017458625.1, 423 aa)
- FolA, Dihydrofolate reductase (COG0262; EC 1.5.1.3): C813_RS36975 (WP_017456359.1, 178 aa), C813_RS37110 (WP_017456331.1, 178 aa), C813_RS42285 (WP_017457890.1, 159 aa)
Not found in this genome: FolE2 (COG1469)
